Isoprenoid biosynthesis in Hahella chejuensis KCTC 2396

Genome GCF_000012985.1 (Gammaproteobacteria); 10 of 18 orthologous groups present.

- GlpA, Glycerol-3-phosphate dehydrogenase (COG0578; EC 1.1.5.3): HCH_RS18705 (WP_011397967.1, 536 aa), HCH_RS20730 (WP_011398389.1, 550 aa), HCH_RS26985 (WP_011399706.1, 400 aa), HCH_RS31420 (WP_011400629.1, 509 aa)
  a quinone + sn-glycerol 3-phosphate = dihydroxyacetone phosphate + a quinol
- GpsA, Glycerol-3-phosphate dehydrogenase (COG0240; EC 1.1.1.94): HCH_RS12495 (WP_011396616.1, 343 aa)
  (1) sn-glycerol 3-phosphate + NAD(+) = dihydroxyacetone phosphate + NADH + H(+). (2) sn-glycerol 3-phosphate + NADP(+) = dihydroxyacetone phosphate + NADPH + H(+)
- LldD, Isopentenyl-diphosphate delta-isomerase (COG1304; EC 5.3.3.2): HCH_RS07600 (WP_011395604.1, 372 aa)
  isopentenyl diphosphate = dimethylallyl diphosphate
- Dxr, 1-deoxy-D-xylulose 5-phosphate reductoisomerase (COG0743; EC 1.1.1.267): HCH_RS23560 (WP_011398985.1, 403 aa)
  2-C-methyl-D-erythritol 4-phosphate + NADP(+) = 1-deoxy-D-xylulose 5-phosphate + NADPH + H(+)
- IspA, Geranylgeranyl pyrophosphate synthase (COG0142; EC 2.5.1.10): HCH_RS26315 (WP_011399574.1, 299 aa), HCH_RS26730 (WP_011399652.1, 322 aa)
  isopentenyl diphosphate + (2E)-geranyl diphosphate = (2E,6E)-farnesyl diphosphate + diphosphate
- IspD, 2-C-methyl-D-erythritol 4-phosphate cytidylyltransferase (COG1211; EC 2.7.7.60): HCH_RS08485 (WP_041598512.1, 236 aa)
  2-C-methyl-D-erythritol 4-phosphate + CTP + H(+) = 4-CDP-2-C-methyl-D-erythritol + diphosphate
- IspE, 4-diphosphocytidyl-2-C-methyl-D-erythritol 2-phosphate synthase (COG1947; EC 2.7.1.148): HCH_RS07825 (WP_011395646.1, 296 aa)
  4-CDP-2-C-methyl-D-erythritol + ATP = 4-CDP-2-C-methyl-D-erythritol 2-phosphate + ADP + H(+)
- IspF, 2-C-methyl-D-erythritol 2,4-cyclodiphosphate synthase (COG0245; EC 4.6.1.12): HCH_RS08490 (WP_011395779.1, 163 aa)
  4-CDP-2-C-methyl-D-erythritol 2-phosphate = 2-C-methyl-D-erythritol 2,4-cyclic diphosphate + CMP
- IspG, 4-hydroxy-3-methylbut-2-enyl diphosphate synthase IspG/GcpE (COG0821; EC 1.17.7.1;EC 1.17.7.3): HCH_RS19910 (WP_011398227.1, 370 aa)
  (2E)-4-hydroxy-3-methylbut-2-enyl diphosphate + 2 oxidized [2Fe-2S]-[ferredoxin] + H2O = 2-C-methyl-D-erythritol 2,4-cyclic diphosphate + 2 reduced [2Fe-2S]-[ferredoxin] + H(+); (2E)-4-hydroxy-3-methylbut-2-enyl diphosphate + oxidized [flavodoxin] + H2O + 2 H(+) = 2-C-methyl-D-erythritol 2,4-cyclic diphosphate + reduced [flavodoxin]
- IspH, 4-Hydroxy-3-methylbut-2-enyl diphosphate reductase IspH (COG0761; EC 1.17.7.4): HCH_RS26675 (WP_011399640.1, 317 aa)
  (1) isopentenyl diphosphate + 2 oxidized [2Fe-2S]-[ferredoxin] + H2O = (2E)-4-hydroxy-3-methylbut-2-enyl diphosphate + 2 reduced [2Fe-2S]-[ferredoxin] + 2 H(+). (2) dimethylallyl diphosphate + 2 oxidized [2Fe-2S]-[ferredoxin] + H2O = (2E)-4-hydroxy-3-methylbut-2-enyl diphosphate + 2 reduced [2Fe-2S]-[ferredoxin] + 2 H(+)
Not found in this genome: DAK1 (COG2376), GldA (COG0371), PksG (COG3425), HMG1 (COG1257), ERG12 (COG1577), ERG8 (COG3890), MVD1 (COG3407), Idi (COG1443)
